Organism: Ramularia collo-cygni. Proteins placed by automatic annotation (unreviewed entries).

Sub-pathway: 2-oxobutanoate from L-threonine
Step 1 of 1: threonine ammonia-lyase (EC 4.3.1.19). Genes: RCC_01373 (A0A2D3UQJ2)
  L-threonine = 2-oxobutanoate + NH4(+) [RHEA:22108]

Sub-pathway: L-isoleucine from 2-oxobutanoate
Step 1 of 4: acetolactate synthase (EC 2.2.1.6). Genes: RCC_02231 (A0A2D3UQB1), RCC_03977 (A0A2D3V0E1)
  2 pyruvate + H(+) = (2S)-2-acetolactate + CO2 [RHEA:25249]
Step 2 of 4: ketol-acid reductoisomerase (NADP(+)) (EC 1.1.1.86); ketol-acid reductoisomerase [NAD(P)(+)] (EC 1.1.1.383). Genes: RCC_03323 (A0A2D3V7M6)
  (2R)-2,3-dihydroxy-3-methylbutanoate + NADP(+) = (2S)-2-acetolactate + NADPH + H(+) [RHEA:22068]
  (2R,3R)-2,3-dihydroxy-3-methylpentanoate + NADP(+) = (S)-2-ethyl-2-hydroxy-3-oxobutanoate + NADPH + H(+) [RHEA:13493]
Step 3 of 4: dihydroxy-acid dehydratase (EC 4.2.1.9). Genes: RCC_08322 (A0A2D3UX82), RCC_10627 (A0A2D3VM78)
  (2R,3R)-2,3-dihydroxy-3-methylpentanoate = (S)-3-methyl-2-oxopentanoate + H2O [RHEA:27694]
  (2R)-2,3-dihydroxy-3-methylbutanoate = 3-methyl-2-oxobutanoate + H2O [RHEA:24809]

Not placed at a step:
Other members. Genes: RCC_06822 (A0A2D3UW36)

Pathway: L-isoleucine biosynthesis (amino-acid biosynthesis) in Ramularia collo-cygni.
